Phytohormone action > cytokinin > conjugation and degradation > UDP-dependent glycosyl transferase
Coffea canephora, MapMan bin assignment (PLAZA 5.0)

Identifier: 11.4.3.1
Parent bin: Phytohormone action > cytokinin > conjugation and degradation

Genes assigned to this bin (10):
Cc06_g17780 Cc06_g17840 Cc06_g17810 Cc06_g17830 Cc06_g17850 Cc06_g17820 Cc06_g17790 Cc06_g17800 Cc00_g00010 Cc06_g17770
